A KEGG organism pathway
Organism: Emticicia sp. 21SJ11W-3 (Prokaryotes > Bacteria > Bacteroidota > Emticicia)
Genes are placed on KEGG's reference pathway by orthology. The organism may not use every step.

[Reaction sequence 1]
1. Pantothenate => D-4'-Phosphopantothenate. ATP + Pantothenate <=> ADP + D-4'-Phosphopantothenate (R03018, EC 2.7.1.33). Catalysed by type III pantothenate kinase: MB380_03740, MB380_18345.
2. D-4'-Phosphopantothenate => (R)-4'-Phosphopantothenoyl-L-cysteine. CTP + D-4'-Phosphopantothenate + L-Cysteine <=> CMP + Diphosphate + (R)-4'-Phosphopantothenoyl-L-cysteine (R04231, EC 6.3.2.5). Catalysed by phosphopantothenoylcysteine decarboxylase / phosphopantothenate---cysteine ligase: coaBC (MB380_03405).
3. (R)-4'-Phosphopantothenoyl-L-cysteine => Pantetheine 4'-phosphate. (R)-4'-Phosphopantothenoyl-L-cysteine <=> Pantetheine 4'-phosphate + CO2 (R03269, EC 4.1.1.36). Catalysed by phosphopantothenoylcysteine decarboxylase / phosphopantothenate---cysteine ligase: coaBC.
4. Pantetheine 4'-phosphate <=> Dephospho-CoA. ATP + Pantetheine 4'-phosphate <=> Diphosphate + Dephospho-CoA (R03035, EC 2.7.7.3). Catalysed by pantetheine-phosphate adenylyltransferase: coaD (MB380_16575).
5. Dephospho-CoA => CoA. ATP + Dephospho-CoA <=> ADP + CoA (R00130, EC 2.7.1.24). Catalysed by dephospho-CoA kinase: coaE (MB380_14435).

[Reaction sequence 2 (genes listed for only part of it)]
1. L-Valine <=> 3-Methyl-2-oxobutanoic acid. L-Valine + 2-Oxoglutarate <=> 3-Methyl-2-oxobutanoic acid + L-Glutamate (R01214, EC 2.6.1.42). Catalysed by branched-chain amino acid aminotransferase: MB380_19575, MB380_20325.
2. 3-Methyl-2-oxobutanoic acid => 2-Dehydropantoate. 5,10-Methylenetetrahydrofolate + 3-Methyl-2-oxobutanoic acid + H2O <=> Tetrahydrofolate + 2-Dehydropantoate (R01226, EC 2.1.2.11). Catalysed by 3-methyl-2-oxobutanoate hydroxymethyltransferase: panB (MB380_01345).
3. 2-Dehydropantoate <=> (R)-Pantoate. Reaction R02472. No gene is listed for this step.
4. New starting compound: L-Aspartate => beta-Alanine. L-Aspartate <=> beta-Alanine + CO2 (R00489, EC 4.1.1.11). Catalysed by aspartate 1-decarboxylase: MB380_04930.
5. (R)-Pantoate + beta-Alanine => Pantothenate. ATP + (R)-Pantoate + beta-Alanine <=> AMP + Diphosphate + Pantothenate (R02473, EC 6.3.2.1). Catalysed by pantoate--beta-alanine ligase: panC (MB380_16495).

[Further reactions]
  3-Aminopropanal => beta-Alanine. 3-Aminopropanal + NAD+ + H2O <=> beta-Alanine + NADH + H+ (R00904, EC 1.2.1.3). Catalysed by aldehyde dehydrogenase (NAD+): MB380_10605.
  Acyl-carrier protein => Pantetheine 4'-phosphate + Apo-[acyl-carrier protein]. Acyl-carrier protein + H2O <=> Pantetheine 4'-phosphate + Apo-[acyl-carrier protein] (R01623, EC 3.1.4.14). Catalysed by acyl carrier protein phosphodiesterase: MB380_11205.
  Pyruvate => (S)-2-Acetolactate. (S)-2-Acetolactate + CO2 <=> 2 Pyruvate (R00226, EC 2.2.1.6). Catalysed by acetolactate synthase I/II/III large subunit: ilvB (MB380_18795); acetolactate synthase I/III small subunit: ilvN (MB380_18800).
  (S)-2-Acetolactate => (R)-2,3-Dihydroxy-3-methylbutanoate. (R)-2,3-Dihydroxy-3-methylbutanoate + NADP+ <=> (S)-2-Acetolactate + NADPH + H+ (R04439, EC 1.1.1.86). Catalysed by ketol-acid reductoisomerase: ilvC (MB380_18805).
  (R)-2,3-Dihydroxy-3-methylbutanoate => 3-Methyl-2-oxobutanoic acid. (R)-2,3-Dihydroxy-3-methylbutanoate <=> 3-Methyl-2-oxobutanoic acid + H2O (R04441, EC 4.2.1.9). Catalysed by dihydroxy-acid dehydratase: ilvD (MB380_18790).
  Pantetheine => Pantetheine 4'-phosphate. ATP + Pantetheine <=> ADP + Pantetheine 4'-phosphate (R02971, EC 2.7.1.33). Catalysed by type III pantothenate kinase: MB380_03740, MB380_18345.
  N-((R)-Pantothenoyl)-L-cysteine => (R)-4'-Phosphopantothenoyl-L-cysteine. ATP + N-((R)-Pantothenoyl)-L-cysteine <=> ADP + (R)-4'-Phosphopantothenoyl-L-cysteine (R04391, EC 2.7.1.33). Catalysed by type III pantothenate kinase: MB380_03740, MB380_18345.

This pathway is Pantothenate and CoA biosynthesis - Emticicia sp. 21SJ11W-3.
KEGG pathway emz00770
Class: Metabolism > Metabolism of cofactors and vitamins

[Modules complete in this genome]
  Valine/isoleucine biosynthesis, pyruvate => valine / 2-oxobutanoate => isoleucine (M00019)
  Coenzyme A biosynthesis, pantothenate => CoA (M00120)
